# Homologous recombination - Egibacter rhizosphaerae
KEGG pathway erz03440
Organism: Egibacter rhizosphaerae (Prokaryotes > Bacteria > Actinomycetota > Egibacter)
Derived from the reference map by orthology, which does not show that the pathway is active here.
Class: Genetic Information Processing > Replication and repair

[Genes]
ssb (ER308_11060): single-stranded DNA-binding protein [K03111]
recF (ER308_10800): DNA replication/repair protein RecF [K03629]
recO (ER308_02940): DNA repair protein RecO [K03584]
recR (ER308_07780): recombination protein RecR [K06187]
recA (ER308_18005): recombinase RecA [K03553]
polA (ER308_20995): DNA polymerase I [K02335; EC 2.7.7.7]
ruvA (ER308_19095): Holliday junction branch migration protein RuvA [K03550]
ruvB (ER308_19100): Holliday junction branch migration DNA helicase RuvB [K03551; EC 5.6.2.4]
ruvC (ER308_19090): crossover junction endodeoxyribonuclease RuvC [K01159; EC 3.1.21.10]
ER308_07280: hypothetical protein [K01159; EC 3.1.21.10]
recG (ER308_05140): ATP-dependent DNA helicase RecG [K03655; EC 5.6.2.4]
ER308_04580: hypothetical protein [K03655; EC 5.6.2.4]
ER308_07890: hypothetical protein [K03582; EC 3.1.11.5]
recC (ER308_07895): exodeoxyribonuclease V subunit gamma [K03583; EC 3.1.11.5]
recD (ER308_07885): exodeoxyribonuclease V subunit alpha [K03581; EC 3.1.11.5]
ER308_18640: hypothetical protein [K03581; EC 3.1.11.5]
ER308_21160: DNA polymerase III subunit alpha [K02337; EC 2.7.7.7]
dnaN (ER308_07080): DNA polymerase III subunit beta [K02338; EC 2.7.7.7]
ER308_10805: DNA polymerase III subunit beta [K02338; EC 2.7.7.7]
dnaX (ER308_07790): DNA polymerase III subunit gamma/tau [K02343; EC 2.7.7.7]
holA (ER308_03080): DNA polymerase III subunit delta [K02340; EC 2.7.7.7]
ER308_06995: hypothetical protein [K02341; EC 2.7.7.7]
ER308_18200: 3'-5' exonuclease [K02342; EC 2.7.7.7]
ER308_19545: hypothetical protein [K04066; EC 5.6.2.4]
